3-deoxy-D-manno-octulosonate biosynthesis in Pseudomonas floridensis

Class: Carbohydrate biosynthesis. Proteins placed by automatic annotation (unreviewed entries).

Sub-pathway: 3-deoxy-D-manno-octulosonate from D-ribulose 5-phosphate
Step 2 of 3: 3-deoxy-8-phosphooctulonate synthase (EC 2.5.1.55). Genes: kdsA (BZK31_22680, A0A1X0N073)
  D-arabinose 5-phosphate + phosphoenolpyruvate + H2O = 3-deoxy-alpha-D-manno-2-octulosonate-8-phosphate + phosphate [RHEA:14053]
